7-cyano-7-deazaguanine biosynthesis in Paenibacillus xylanilyticus

Class: Purine metabolism. Proteins placed by automatic annotation (unreviewed entries).

Member: 6-carboxytetrahydropterin synthase (EC 4.1.2.50). Genes: queD (HP552_25130, A0A7Y6EVP8)
  7,8-dihydroneopterin 3'-triphosphate + H2O = 6-carboxy-5,6,7,8-tetrahydropterin + triphosphate + acetaldehyde + 2 H(+) [RHEA:27966]
Member: 7-carboxy-7-deazaguanine synthase (EC 4.3.99.3). Genes: queE (HP552_25125, A0A7Y6C0Z7)
  6-carboxy-5,6,7,8-tetrahydropterin + H(+) = 7-carboxy-7-carbaguanine + NH4(+) [RHEA:27974]
Member: 7-cyano-7-deazaguanine synthase (EC 6.3.4.20). Genes: queC (HP552_25135, A0A7Y6EY46)
  7-carboxy-7-carbaguanine + NH4(+) + 2 ATP = 7-cyano-7-carbaguanine + 2 AMP + 2 diphosphate + 2 H(+) [RHEA:27982]
